Organism: Miscanthus sinensis
Source: MapMan bin assignment (PLAZA 5.0)

Genes assigned to this bin (2):
- Misin18G119100
- Misin19G110600

MapMan bin: Protein translocation > endoplasmic reticulum > co-translational insertion system > SRP (signal recognition particle) complex > component SRP9
Identifier: 23.3.1.1.3
Parent bin: Protein translocation > endoplasmic reticulum > co-translational insertion system > SRP (signal recognition particle) complex
